L-cysteine biosynthesis in Peptoanaerobacter stomatis

Class: Amino-acid biosynthesis. Proteins placed by automatic annotation (unreviewed entries).

Sub-pathway: L-cysteine from L-serine
Step 1 of 2: serine O-acetyltransferase (EC 2.3.1.30). Genes: cysE (HMPREF1143_0379, J4W693)
  L-serine + acetyl-CoA = O-acetyl-L-serine + CoA [RHEA:24560]
Step 2 of 2: cysteine synthase (EC 2.5.1.47). Genes: cysK (HMPREF1143_0380, J4W6G9)
  O-acetyl-L-serine + hydrogen sulfide = L-cysteine + acetate [RHEA:14829]
